Pathway: Flagellar assembly - Neisseria sp. KEM232
KEGG pathway nek02040
Organism: Neisseria sp. KEM232 (Prokaryotes > Bacteria > Betaproteobacteria > Neisseria)
The steps and any description are KEGG's general ones. This genome's genes are matched to them by orthology.
Class: Cellular Processes > Cell motility

[Genes]
  CGZ77_04805: RNA polymerase sigma factor RpoD [K03086]
  rpoN (CGZ77_10905): RNA polymerase sigma-54 factor [K03092]
